Pathway: One carbon pool by folate - Thermoflavifilum sp.
KEGG pathway theo00670
Organism: Thermoflavifilum sp. (Prokaryotes > Bacteria > Bacteroidota > Thermoflavifilum)
Genes are placed on KEGG's reference pathway by orthology. The organism may not use every step.
Class: Metabolism > Metabolism of cofactors and vitamins

## C1-unit interconversion, prokaryotes (module M00140, partly present)
Step 1: Tetrahydrofolate <=> 5,10-Methylenetetrahydrofolate. 5,10-Methylenetetrahydrofolate + Glycine + H2O <=> Tetrahydrofolate + L-Serine (R00945, EC 2.1.2.1). Catalysed by glycine hydroxymethyltransferase: IMW88_02935.
Step 2: 5,10-Methylenetetrahydrofolate <=> 5,10-Methenyltetrahydrofolate. 5,10-Methylenetetrahydrofolate + NADP+ <=> 5,10-Methenyltetrahydrofolate + NADPH (R01220, EC 1.5.1.5). Catalysed by methylenetetrahydrofolate dehydrogenase (NADP+) / methenyltetrahydrofolate cyclohydrolase: IMW88_00980.
Step 3: 5,10-Methenyltetrahydrofolate <=> 10-Formyltetrahydrofolate. 5,10-Methenyltetrahydrofolate + H2O <=> 10-Formyltetrahydrofolate + H+ (R01655, EC 3.5.4.9). Catalysed by methylenetetrahydrofolate dehydrogenase (NADP+) / methenyltetrahydrofolate cyclohydrolase: IMW88_00980.
Step 4: 10-Formyltetrahydrofolate <=> Tetrahydrofolate. Reaction R00943. No gene is listed for this step.

## Further reactions
  Tetrahydrofolate <=> 5,10-Methylenetetrahydrofolate. [Protein]-S8-aminomethyldihydrolipoyllysine + Tetrahydrofolate <=> Dihydrolipoylprotein + 5,10-Methylenetetrahydrofolate + Ammonia (R04125, EC 2.1.2.10). Catalysed by glycine cleavage system T protein (aminomethyltransferase): gcvT (IMW88_03995).
  5,10-Methylenetetrahydrofolate <=> Dihydrofolate. dUMP + 5,10-Methylenetetrahydrofolate <=> Dihydrofolate + dTMP (R02101, EC 2.1.1.45). Catalysed by thymidylate synthase: IMW88_08465.
  Dihydrofolate <=> Tetrahydrofolate. Tetrahydrofolate + NAD+ <=> Dihydrofolate + NADH + H+ (R00936, EC 1.5.1.3). Catalysed by dihydrofolate reductase: IMW88_08460.
  Dihydrofolate <=> Tetrahydrofolate. Tetrahydrofolate + NADP+ <=> Dihydrofolate + NADPH + H+ (R00939, EC 1.5.1.3). Catalysed by dihydrofolate reductase: IMW88_08460.
  5,10-Methylenetetrahydrofolate => 5-Methyltetrahydrofolate. 5-Methyltetrahydrofolate + NAD+ <=> 5,10-Methylenetetrahydrofolate + NADH + H+ (R07168, EC 1.5.1.54). Catalysed by methylenetetrahydrofolate reductase (NADH): metF (IMW88_05815).
  5,10-Methenyltetrahydrofolate => Folinic acid. Folinic acid <=> 5,10-Methenyltetrahydrofolate + H2O (R02300, EC 2.1.2.10). Catalysed by glycine cleavage system T protein (aminomethyltransferase): gcvT.
  Folinic acid => 5,10-Methenyltetrahydrofolate. ATP + Folinic acid + H+ <=> ADP + Orthophosphate + 5,10-Methenyltetrahydrofolate (R02301, EC 6.3.3.2). Catalysed by glutamate formiminotransferase / 5-formyltetrahydrofolate cyclo-ligase: ftcD (IMW88_00635).
  5-Formiminotetrahydrofolate <=> Tetrahydrofolate. 5-Formiminotetrahydrofolate + L-Glutamate <=> Tetrahydrofolate + N-Formimino-L-glutamate (R02287, EC 2.1.2.5). Catalysed by glutamate formiminotransferase / 5-formyltetrahydrofolate cyclo-ligase: ftcD.
  5,10-Methenyltetrahydrofolate => Tetrahydrofolate. 5'-Phosphoribosylglycinamide + 5,10-Methenyltetrahydrofolate + H2O <=> 5'-Phosphoribosyl-N-formylglycinamide + Tetrahydrofolate (R04326, EC 2.1.2.2). Catalysed by phosphoribosylglycinamide formyltransferase 1: IMW88_03490.
  Folinic acid => Tetrahydrofolate. Folinic acid + L-Glutamate <=> Tetrahydrofolate + N-Formyl-L-glutamate (R03189, EC 2.1.2.5). Catalysed by glutamate formiminotransferase / 5-formyltetrahydrofolate cyclo-ligase: ftcD.
  10-Formyltetrahydrofolate => Tetrahydrofolate. L-Methionyl-tRNA + 10-Formyltetrahydrofolate <=> Tetrahydrofolate + N-Formylmethionyl-tRNA (R03940, EC 2.1.2.9). Catalysed by methionyl-tRNA formyltransferase: IMW88_10445.
  10-Formyltetrahydrofolate <=> Tetrahydrofolate. 10-Formyltetrahydrofolate + 5'-Phosphoribosylglycinamide <=> Tetrahydrofolate + 5'-Phosphoribosyl-N-formylglycinamide (R04325, EC 2.1.2.2). Catalysed by phosphoribosylglycinamide formyltransferase 1: IMW88_03490.
  10-Formyltetrahydrofolate <=> Tetrahydrofolate. 10-Formyltetrahydrofolate + 1-(5'-Phosphoribosyl)-5-amino-4-imidazolecarboxamide <=> Tetrahydrofolate + 1-(5'-Phosphoribosyl)-5-formamido-4-imidazolecarboxamide (R04560, EC 2.1.2.3). Catalysed by phosphoribosylaminoimidazolecarboxamide formyltransferase / IMP cyclohydrolase: purH (IMW88_04585).
  Folate => Tetrahydrofolate. Tetrahydrofolate + 2 NAD+ <=> Folate + 2 NADH + 2 H+ (R00937, EC 1.5.1.3). Catalysed by dihydrofolate reductase: IMW88_08460.
  Folate => Tetrahydrofolate. Tetrahydrofolate + 2 NADP+ <=> Folate + 2 NADPH + 2 H+ (R00940, EC 1.5.1.3). Catalysed by dihydrofolate reductase: IMW88_08460.
  Folate <=> Dihydrofolate. Dihydrofolate + NAD+ <=> Folate + NADH + H+ (R02235, EC 1.5.1.3). Catalysed by dihydrofolate reductase: IMW88_08460.
  Folate <=> Dihydrofolate. Dihydrofolate + NADP+ <=> Folate + NADPH + H+ (R02236, EC 1.5.1.3). Catalysed by dihydrofolate reductase: IMW88_08460.

## Modules complete in this genome
  Methionine degradation (M00035)
  Glycine cleavage system (M00621)
